# Glycine, serine and threonine metabolism - Neoarius graeffei (lesser salmon catfish)
KEGG pathway ngra00260
Organism: Neoarius graeffei (lesser salmon catfish) (Eukaryotes > Animals > Fishes > Siluriformes)
The steps and any description are KEGG's general ones. This genome's genes are matched to them by orthology.
Class: Metabolism > Amino acid metabolism

Serine biosynthesis, glycerate-3P => serine (module M00020, complete in this genome):
Step 1: 3-Phospho-D-glycerate <=> 3-Phosphonooxypyruvate. 3-Phospho-D-glycerate + NAD+ <=> 3-Phosphonooxypyruvate + NADH + H+ (R01513, EC 1.1.1.95). Catalysed by D-3-phosphoglycerate dehydrogenase / 2-oxoglutarate reductase: phgdh (132891988).
Step 2: 3-Phosphonooxypyruvate <=> O-Phospho-L-serine. O-Phospho-L-serine + 2-Oxoglutarate <=> 3-Phosphonooxypyruvate + L-Glutamate (R04173, EC 2.6.1.52). Catalysed by phosphoserine aminotransferase: psat1 (132872172), 132893620.
Step 3: O-Phospho-L-serine => L-Serine. O-Phospho-L-serine + H2O <=> L-Serine + Orthophosphate (R00582, EC 3.1.3.3). Catalysed by phosphoserine phosphatase: psph (132871510).

Betaine biosynthesis, choline => betaine (module M00555, complete in this genome):
Step 1: Choline => Betaine aldehyde. Choline + Acceptor <=> Betaine aldehyde + Reduced acceptor (R01025, EC 1.1.99.1). Catalysed by choline dehydrogenase: chdh (132892477).
Step 2: Betaine aldehyde => Betaine. Betaine aldehyde + NAD+ + H2O <=> Betaine + NADH + 2 H+ (R02565, EC 1.2.1.8). Catalysed by aldehyde dehydrogenase family 7 member A1: aldh7a1 (132873286). Alternatively: Betaine aldehyde + NADP+ + H2O <=> Betaine + NADPH + 2 H+ (R02566, EC 1.2.1.8). Catalysed by aldehyde dehydrogenase family 7 member A1: aldh7a1.

Glycine cleavage system (module M00621, complete in this genome):
Step 1: Glycine + Lipoylprotein <=> [Protein]-S8-aminomethyldihydrolipoyllysine + CO2 (R03425, EC 1.4.4.2). Catalysed by glycine cleavage system P protein (glycine dehydrogenase): gldc (132872311).
Step 2: [Protein]-S8-aminomethyldihydrolipoyllysine + Tetrahydrofolate <=> Dihydrolipoylprotein + 5,10-Methylenetetrahydrofolate + Ammonia (R04125, EC 2.1.2.10). Catalysed by glycine cleavage system T protein (aminomethyltransferase): amt (132893246).
Step 3: Dihydrolipoylprotein => Lipoylprotein. Dihydrolipoylprotein + NAD+ <=> Lipoylprotein + NADH + H+ (R03815, EC 1.8.1.4). Catalysed by dihydrolipoyl dehydrogenase: dldh (132881839).
Step 4: From the substrate of step 2: Glycine + Tetrahydrofolate => Ammonia + 5,10-Methylenetetrahydrofolate. Glycine + Tetrahydrofolate + NAD+ <=> 5,10-Methylenetetrahydrofolate + Ammonia + CO2 + NADH + H+ (R01221, EC 1.4.1.27). Catalysed by glycine cleavage system P protein (glycine dehydrogenase): gldc; dihydrolipoyl dehydrogenase: dldh; glycine cleavage system T protein (aminomethyltransferase): amt; glycine cleavage system H protein: gcsha (132887366), gcshb (132899140).

Betaine metabolism, animals, betaine => glycine (module M00974, complete in this genome):
Step 1: Betaine => N,N-Dimethylglycine. Betaine + L-Homocysteine <=> N,N-Dimethylglycine + L-Methionine (R02821, EC 2.1.1.5). Catalysed by betaine-homocysteine S-methyltransferase: bhmt (132895148).
Step 2: N,N-Dimethylglycine => Sarcosine. N,N-Dimethylglycine + Tetrahydrofolate + Electron-transferring flavoprotein <=> Sarcosine + 5,10-Methylenetetrahydrofolate + Reduced electron-transferring flavoprotein (R01565, EC 1.5.8.4). Catalysed by dimethylglycine dehydrogenase: dmgdh (132895149).
Step 3: Sarcosine => Glycine. Sarcosine + Tetrahydrofolate + Electron-transferring flavoprotein <=> Glycine + 5,10-Methylenetetrahydrofolate + Reduced electron-transferring flavoprotein (R00611, EC 1.5.8.3). Catalysed by sarcosine dehydrogenase: sardh (132873413).

Creatine pathway (module M00047, complete in this genome):
Step 1: L-Arginine => Guanidinoacetate. L-Arginine + Glycine <=> L-Ornithine + Guanidinoacetate (R00565, EC 2.1.4.1). Catalysed by glycine amidinotransferase: gatm (132887607).
Step 2: Guanidinoacetate => Creatine. S-Adenosyl-L-methionine + Guanidinoacetate <=> S-Adenosyl-L-homocysteine + Creatine (R01883, EC 2.1.1.2). Catalysed by guanidinoacetate N-methyltransferase: gamt (132899593).
Step 3: Creatine => Phosphocreatine. ATP + Creatine <=> ADP + Phosphocreatine (R01881, EC 2.7.3.2). Catalysed by creatine kinase: ckmt2b (132872265), 132882629, 132882631, 132882633, 132882970, 132883740, ckmt1 (132890839); creatine kinase M-type: ckma (132876062), zgc:172076 (132899532), ckmb (132901490).
Step 4: Phosphocreatine => Creatinine. Phosphocreatine <=> Creatinine + Orthophosphate (R07420). Non-enzymatic.

Betaine degradation, bacteria, betaine => pyruvate (module M00975, partly present):
Step 1: Betaine => N,N-Dimethylglycine. Reaction R13016. No gene is listed for this step.
Step 2: N,N-Dimethylglycine => Sarcosine. Reaction R01565 (dmgdh), as in step 2 of module M00974.
Step 3: Sarcosine => Glycine. Sarcosine + H2O + Oxygen <=> Glycine + Formaldehyde + Hydrogen peroxide (R00610, EC 1.5.3.1). Catalysed by sarcosine oxidase / L-pipecolate oxidase: pipox (132901512).
Step 4: Glycine <=> L-Serine. 5,10-Methylenetetrahydrofolate + Glycine + H2O <=> Tetrahydrofolate + L-Serine (R00945, EC 2.1.2.1). Catalysed by glycine hydroxymethyltransferase: shmt2 (132885091), 132900237, 132900757.
Step 5: L-Serine => Pyruvate. L-Serine <=> Pyruvate + Ammonia (R00220, EC 4.3.1.17, 4.3.1.19). Catalysed by threonine dehydratase: 132888891; L-serine/L-threonine ammonia-lyase: sdsl (132894226).

Further reactions:
L-Serine + L-Homocysteine => L-Cystathionine. L-Serine + L-Homocysteine <=> L-Cystathionine + H2O (R01290, EC 4.2.1.22). Catalysed by cystathionine beta-synthase: cbsa (132866155), 132892095.
L-Threonine <=> Glycine. L-Threonine <=> Glycine + Acetaldehyde (R00751, EC 4.1.2.48). Catalysed by threonine aldolase: tha1 (132897781).
Glycine => Glyoxylate. Glycine + H2O + Oxygen <=> Glyoxylate + Ammonia + Hydrogen peroxide (R00366, EC 1.4.3.3). Catalysed by D-amino-acid oxidase: 132872661.
Glycine <=> Sarcosine. S-Adenosyl-L-methionine + Glycine <=> S-Adenosyl-L-homocysteine + Sarcosine (R00367, EC 2.1.1.20). Catalysed by glycine N-methyltransferase: gnmt (132894627).
Glycine <=> L-2-Amino-3-oxobutanoic acid. Acetyl-CoA + Glycine <=> CoA + L-2-Amino-3-oxobutanoic acid (R00371, EC 2.3.1.29). Catalysed by glycine C-acetyltransferase: gcat (132868637).
Aminoacetone => Methylglyoxal. Aminoacetone + H2O + Oxygen <=> Methylglyoxal + Ammonia + Hydrogen peroxide (R02529, EC 1.4.3.21, 1.4.3.4). Catalysed by monoamine oxidase: si:ch211-127i16.2 (132873353), maoa (132891820); primary-amine oxidase: 132868919, 132869103, 132869348, 132869349.
Glycine <=> Glyoxylate. Glycine + 2-Oxoglutarate <=> Glyoxylate + L-Glutamate (R00372, EC 2.6.1.44). Catalysed by alanine-glyoxylate transaminase / (R)-3-amino-2-methylpropionate-pyruvate transaminase: agxt2 (132894844); alanine-glyoxylate transaminase / serine-glyoxylate transaminase / serine-pyruvate transaminase: agxtb (132864808).
Glycine => 5-Aminolevulinate. Succinyl-CoA + Glycine <=> 5-Aminolevulinate + CoA + CO2 (R00830, EC 2.3.1.37). Catalysed by 5-aminolevulinate synthase: alas1 (132874628), alas2 (132893196).
Glycine <=> L-Allothreonine. L-Allothreonine <=> Glycine + Acetaldehyde (R06171, EC 4.1.2.48). Catalysed by threonine aldolase: tha1.
L-Threonine => 2-Oxobutanoate. L-Threonine <=> 2-Oxobutanoate + Ammonia (R00996, EC 4.3.1.19). Catalysed by threonine dehydratase: 132888891; L-serine/L-threonine ammonia-lyase: sdsl.
L-Threonine => L-2-Amino-3-oxobutanoic acid. L-Threonine + NAD+ <=> L-2-Amino-3-oxobutanoic acid + NADH + H+ (R01465, EC 1.1.1.103). Catalysed by threonine 3-dehydrogenase: tdh (132883719), tdh2 (132893738).
L-Serine <=> Hydroxypyruvate. L-Serine + Pyruvate <=> Hydroxypyruvate + L-Alanine (R00585, EC 2.6.1.51). Catalysed by alanine-glyoxylate transaminase / serine-glyoxylate transaminase / serine-pyruvate transaminase: agxtb.
L-Serine <=> Glycine. L-Serine + Glyoxylate <=> Hydroxypyruvate + Glycine (R00588, EC 2.6.1.45). Catalysed by alanine-glyoxylate transaminase / serine-glyoxylate transaminase / serine-pyruvate transaminase: agxtb.
D-Serine <=> Pyruvate. D-Serine <=> Pyruvate + Ammonia (R00221, EC 4.3.1.18). Catalysed by D-serine ammonia-lyase: zgc:162816 (132899688).
L-Serine => L-Cysteine. L-Serine + Hydrogen sulfide <=> L-Cysteine + H2O (R00891, EC 4.2.1.22). Catalysed by cystathionine beta-synthase: cbsa, 132892095.
D-Glycerate <=> Hydroxypyruvate. D-Glycerate + NAD+ <=> Hydroxypyruvate + NADH + H+ (R01388, EC 1.1.1.81). Catalysed by glyoxylate/hydroxypyruvate reductase: grhprb (132883245), grhpra (132890402).
D-Glycerate <=> Hydroxypyruvate. D-Glycerate + NADP+ <=> Hydroxypyruvate + NADPH + H+ (R01392, EC 1.1.1.79, 1.1.1.81). Catalysed by glyoxylate/hydroxypyruvate reductase: grhprb, grhpra.
D-Glycerate => 2-Phospho-D-glycerate. D-Glycerate + ATP <=> 2-Phospho-D-glycerate + ADP (R08572, EC 2.7.1.165). Catalysed by glycerate 2-kinase: glyctk (132885015).
2-Phospho-D-glycerate <=> 3-Phospho-D-glycerate (R01518, EC 5.4.2.11). Catalysed by 2,3-bisphosphoglycerate-dependent phosphoglycerate mutase: pgam1b (132866389), pgam1a (132889427), pgam2 (132894935); bisphosphoglycerate/phosphoglycerate mutase: bpgm (132890862).

Modules complete in this genome:
Serine biosynthesis, glycerate-3P => serine (M00020)
Creatine pathway (M00047)
Betaine biosynthesis, choline => betaine (M00555)
Glycine cleavage system (M00621)
Betaine metabolism, animals, betaine => glycine (M00974)
